L-lysine degradation via saccharopine pathway in Pseudidiomarina woesei

Class: Amino-acid degradation. Proteins placed by automatic annotation (unreviewed entries).

Sub-pathway: glutaryl-CoA from L-lysine
Step 6 of 6: dihydrolipoyllysine-residue succinyltransferase (EC 2.3.1.61). Genes: Ga0061064_1085 (A0A0K6H2G4)
  N(6)-[(R)-dihydrolipoyl]-L-lysyl-[protein] + succinyl-CoA = N(6)-[(R)-S(8)-succinyldihydrolipoyl]-L-lysyl-[protein] + CoA [RHEA:15213]
